Molybdopterin biosynthesis in Pukyongiella litopenaei

Class: Cofactor biosynthesis. Proteins placed by automatic annotation (unreviewed entries).

Member: molybdopterin synthase (EC 2.8.1.12). Genes: C6Y53_12035 (A0A2S0MR77)
  2 [molybdopterin-synthase sulfur-carrier protein]-C-terminal-Gly-aminoethanethioate + cyclic pyranopterin phosphate + H2O = molybdopterin + 2 [molybdopterin-synthase sulfur-carrier protein]-C-terminal Gly-Gly + 2 H(+) [RHEA:26333]
Member: molybdopterin molybdotransferase (EC 2.10.1.1). Genes: C6Y53_12275 (A0A2S0MRB6), C6Y53_17095 (A0A2S0MTP8)
  adenylyl-molybdopterin + molybdate = Mo-molybdopterin + AMP + H(+) [RHEA:35047]
Member: GTP 3',8-cyclase (EC 4.1.99.22). Genes: moaA (C6Y53_05555, A0A2S0MMW3)
  GTP + AH2 + S-adenosyl-L-methionine = (8S)-3',8-cyclo-7,8-dihydroguanosine 5'-triphosphate + 5'-deoxyadenosine + L-methionine + A + H(+) [RHEA:49576]
Member: cyclic pyranopterin monophosphate synthase (EC 4.6.1.17). Genes: moaC (C6Y53_17100, A0A2S0MTN4)
  (8S)-3',8-cyclo-7,8-dihydroguanosine 5'-triphosphate = cyclic pyranopterin phosphate + diphosphate [RHEA:49580]
Other members. Genes: C6Y53_04595 (A0A2S0MME6), moaB (C6Y53_12180, A0A2S0MR76)
